Organism: Magnolia biondii
Source: MapMan bin assignment (PLAZA 5.0)

UDP-N-acetylglucosamine O-acyltransferase (1):
MBI01_g02257_MAGBIO

UDP-3-O-acyl N-acetylglucosamine deacetylase (1):
MBI13_g29562_MAGBIO

UDP-3-O-(3-hydroxymyristoyl)glucosamine N-acyltransferase (1):
MBI02_g34312_MAGBIO

Synthase (1):
MBI15_g22711_MAGBIO

Tetra-acyl-disaccharide kinase (1):
MBI02_g05870_MAGBIO

3-deoxy-D-manno-octulosonic acid (Kdo) transferase (2):
MBI01_g23067_MAGBIO, MBI01_g48091_MAGBIO

MapMan bin: Lipid metabolism > lipid A biosynthesis
Identifier: 5.6
Parent bin: Lipid metabolism
Child terms with annotated genes: Lipid metabolism > lipid A biosynthesis > UDP-N-acetylglucosamine O-acyltransferase (LpxA) (1); Lipid metabolism > lipid A biosynthesis > UDP-3-O-acyl N-acetylglucosamine deacetylase (LpxC) (1); Lipid metabolism > lipid A biosynthesis > UDP-3-O-(3-hydroxymyristoyl)glucosamine N-acyltransferase (LpxD) (1); Lipid metabolism > lipid A biosynthesis > lipid-A-disaccharide synthase (LpxB) (1); Lipid metabolism > lipid A biosynthesis > tetra-acyl-disaccharide kinase (LpxK) (1); Lipid metabolism > lipid A biosynthesis > 3-deoxy-D-manno-octulosonic acid (Kdo) transferase (KdtA) (2)
